phosphatidate metabolism, as a signaling molecule

Organism: Hordeum vulgare subsp. vulgare
Source: BarleyCyc enzyme list, placed on PMN pathways by enzyme name (computationally predicted pathway/genome database)

Reaction steps:
1. a 1,2-diacyl-sn-glycerol 3-diphosphate + H2O => a phosphatidate + phosphate + H+ (EC 3.6.1.75; RXN-11277)
   enzyme: diacylglycerol pyrophosphate phosphatase, encoded by HORVU.MOREX.r3.3HG0278190, HORVU.MOREX.r3.3HG0281610, HORVU.MOREX.r3.7HG0645460, HORVU.MOREX.r3.1HG0083600, HORVU.MOREX.r3.5HG0472700
   follows step 5
2. a 1-phosphatidyl-1D-myo-inositol 4,5-bisphosphate + H2O => a 1,2-diacyl-sn-glycerol + D-myo-inositol (1,4,5)-trisphosphate + H+ (EC 3.1.4.11; 3.1.4.11-RXN)
   enzyme: 1-phosphatidylinositol-4,5-bisphosphate phosphodiesterase, encoded by HORVU.MOREX.r3.1HG0015110, HORVU.MOREX.r3.1HG0015130, HORVU.MOREX.r3.5HG0450240, HORVU.MOREX.r3.6HG0620180, HORVU.MOREX.r3.5HG0466320, HORVU.MOREX.r3.2HG0107960, HORVU.MOREX.r3.4HG0385050
3. ATP + a 1,2-diacyl-sn-glycerol => H+ + a phosphatidate + ADP (EC 2.7.1.107; DIACYLGLYKIN-RXN)
   enzyme: diacylglycerol kinase, encoded by HORVU.MOREX.r3.5HG0491390, HORVU.MOREX.r3.3HG0293850, HORVU.MOREX.r3.4HG0411180, HORVU.MOREX.r3.7HG0696660, HORVU.MOREX.r3.1HG0059740, HORVU.MOREX.r3.5HG0440700, HORVU.MOREX.r3.5HG0453830, HORVU.MOREX.r3.7HG0722660, HORVU.MOREX.r3.2HG0207660, HORVU.MOREX.r3.6HG0622450
4. a phosphatidylcholine + H2O => a phosphatidate + choline + H+ (EC 3.1.4.4; PHOSCHOL-RXN)
   enzyme: phosphatidylcholine cholineesterase, encoded by HORVU.MOREX.r3.5HG0501380, HORVU.MOREX.r3.7HG0742770, HORVU.MOREX.r3.4HG0413350, HORVU.MOREX.r3.6HG0549950, HORVU.MOREX.r3.1HG0026950, HORVU.MOREX.r3.1HG0079910, HORVU.MOREX.r3.4HG0419030, HORVU.MOREX.r3.4HG0419100, HORVU.MOREX.r3.4HG0419150, HORVU.MOREX.r3.4HG0419340, HORVU.MOREX.r3.1HG0083580, HORVU.MOREX.r3.1HG0083620, HORVU.MOREX.r3.1HG0051670, HORVU.MOREX.r3.1HG0061100, HORVU.MOREX.r3.7HG0719720, HORVU.MOREX.r3.3HG0241720, HORVU.MOREX.r3.5HG0478570, HORVU.MOREX.r3.5HG0483010
5. a phosphatidate + ATP <=> a 1,2-diacyl-sn-glycerol 3-diphosphate + ADP (EC 2.7.4; RXN-13336)
   no enzyme is linked to this step in the database
   follows step 1, 3

Genes (40): HORVU.MOREX.r3.3HG0278190, HORVU.MOREX.r3.3HG0281610, HORVU.MOREX.r3.7HG0645460, HORVU.MOREX.r3.1HG0083600, HORVU.MOREX.r3.5HG0472700, HORVU.MOREX.r3.1HG0015110, HORVU.MOREX.r3.1HG0015130, HORVU.MOREX.r3.5HG0450240, HORVU.MOREX.r3.6HG0620180, HORVU.MOREX.r3.5HG0466320, HORVU.MOREX.r3.2HG0107960, HORVU.MOREX.r3.4HG0385050, HORVU.MOREX.r3.5HG0491390, HORVU.MOREX.r3.3HG0293850, HORVU.MOREX.r3.4HG0411180, HORVU.MOREX.r3.7HG0696660, HORVU.MOREX.r3.1HG0059740, HORVU.MOREX.r3.5HG0440700, HORVU.MOREX.r3.5HG0453830, HORVU.MOREX.r3.7HG0722660, HORVU.MOREX.r3.2HG0207660, HORVU.MOREX.r3.6HG0622450, HORVU.MOREX.r3.5HG0501380, HORVU.MOREX.r3.7HG0742770, HORVU.MOREX.r3.4HG0413350, HORVU.MOREX.r3.6HG0549950, HORVU.MOREX.r3.1HG0026950, HORVU.MOREX.r3.1HG0079910, HORVU.MOREX.r3.4HG0419030, HORVU.MOREX.r3.4HG0419100, HORVU.MOREX.r3.4HG0419150, HORVU.MOREX.r3.4HG0419340, HORVU.MOREX.r3.1HG0083580, HORVU.MOREX.r3.1HG0083620, HORVU.MOREX.r3.1HG0051670, HORVU.MOREX.r3.1HG0061100, HORVU.MOREX.r3.7HG0719720, HORVU.MOREX.r3.3HG0241720, HORVU.MOREX.r3.5HG0478570, HORVU.MOREX.r3.5HG0483010

Identifier: PWY-7039
Synonyms: PA metabolism
Pathway class: Phospholipid Biosynthesis
Evidence in the reference record: computational

Summary (from the reference record of this pathway):
Phosphatidate (PA) is an intermediate in structural lipid biosynthesis (see phospholipid biosynthesis II and triacylglycerol biosynthesis). PA has also emerged as an important second messenger in plants as it was known for animals. In plants, PA is rapidly and transiently generated in response to a number of biotic (pathogens) and abiotic (such as cold and salt stress) stimulates (reviewed in [PMID 16023886]). Using a so-called differential labeling method, it was shown that there are two pathways, the phospholipase C and diacylglycerol kinase pathway (PLC pathway), and the phospholipase D pathway (PLD pathway), that generate PA as a signaling molecule in response to environmental signals (reviewed in [PMID 19394438]). In the PLC pathway, phosphatidylinositol-4,5-bisphosphate, derived from phosphatidylinositol, is converted to diacylglycerol which is rapidly phosphorylated to PA. In the PLD pathway, PA is directly formed from structural lipid phosphatidylcholine. The two pathways are differentially activated in response to different stimulates [PMID 16023886]. Once formed, PA can be further converted to diacylglycerol pyrophosphate (DGPP) by PA kinase (reviewed in [PMID 16469533]). This is a possible mechanism in PA attenuation. Interestingly, mammals do not seem to have PA kinase activity.
